BRS3
Organism: Pan troglodytes

Ligands in cell-cell communication lists:
- GRP: listed by ConnectomeDB2025; inferred from the human pair; PMID 11112777, 30840614